A KEGG organism pathway
Organism: Serratia rhizosphaerae (Prokaryotes > Bacteria > Enterobacteria > Serratia)
Genes are placed on KEGG's reference pathway by orthology. The organism may not use every step.

Reaction sequence 1 (genes listed for only part of it)
Step 1: L-Glutamate => 4-Aminobutanoate. Reaction R00261. No gene is listed for this step.
Step 2: 4-Aminobutanoate <=> Succinate semialdehyde. 4-Aminobutanoate + 2-Oxoglutarate <=> Succinate semialdehyde + L-Glutamate (R01648, EC 2.6.1.19). Catalysed by 4-aminobutyrate aminotransferase: FO014_12850.
Step 3: Succinate semialdehyde => Succinate. Succinate semialdehyde + NAD+ + H2O <=> Succinate + NADH + H+ (R00713, EC 1.2.1.16). Catalysed by succinate-semialdehyde dehydrogenase / glutarate-semialdehyde dehydrogenase: FO014_12855, FO014_22170. Alternatively: Succinate semialdehyde + NADP+ + H2O <=> Succinate + NADPH + H+ (R00714, EC 1.2.1.16, 1.2.1.79). Catalysed by succinate-semialdehyde dehydrogenase / glutarate-semialdehyde dehydrogenase: FO014_12855, FO014_22170.

Further reactions
* L-Glutamate <=> Ammonia + 2-Oxoglutarate. L-Glutamate + NAD+ + H2O <=> 2-Oxoglutarate + Ammonia + NADH + H+ (R00243, EC 1.4.1.3). Catalysed by glutamate dehydrogenase (NAD(P)+): FO014_04745.
* L-Glutamate <=> Ammonia + 2-Oxoglutarate. L-Glutamate + NADP+ + H2O <=> 2-Oxoglutarate + Ammonia + NADPH + H+ (R00248, EC 1.4.1.13, 1.4.1.3, 1.4.1.4). Catalysed by glutamate dehydrogenase (NAD(P)+): FO014_04745; glutamate dehydrogenase (NADP+): FO014_11070; glutamate synthase (NADPH) large chain: gltB (FO014_12630); glutamate synthase (NADPH) small chain: FO014_12625.
* L-Glutamine + 2-Oxoglutarate => L-Glutamate. 2 L-Glutamate + NADP+ <=> L-Glutamine + 2-Oxoglutarate + NADPH + H+ (R00114, EC 1.4.1.13). Catalysed by glutamate synthase (NADPH) large chain: gltB; glutamate synthase (NADPH) small chain: FO014_12625.
* L-Glutamate => L-Glutamine. ATP + L-Glutamate + Ammonia <=> ADP + Orthophosphate + L-Glutamine (R00253, EC 6.3.1.2). Catalysed by glutamine synthetase: FO014_10300.
* L-Glutamine => Ammonia + L-Glutamate. L-Glutamine + H2O <=> L-Glutamate + Ammonia (R00256, EC 3.5.1.2, 6.3.5.5). Catalysed by glutaminase: glsB (FO014_14420); carbamoyl-phosphate synthase large subunit: carB (FO014_06645); carbamoyl-phosphate synthase small subunit: carA (FO014_06650).
* L-Glutamine => Carbamoyl phosphate. 2 ATP + L-Glutamine + HCO3- + H2O <=> 2 ADP + Orthophosphate + L-Glutamate + Carbamoyl phosphate (R00575, EC 6.3.5.5). Catalysed by carbamoyl-phosphate synthase large subunit: carB; carbamoyl-phosphate synthase small subunit: carA.
* 2-Oxoglutaramate => 2-Oxoglutarate. 2-Oxoglutaramate + H2O <=> 2-Oxoglutarate + Ammonia (R00269, EC 3.5.1.3). Catalysed by omega-amidase: FO014_05465.
* L-Glutamine => D-Glucosamine 6-phosphate. L-Glutamine + D-Fructose 6-phosphate <=> L-Glutamate + D-Glucosamine 6-phosphate (R00768, EC 2.6.1.16). Catalysed by glutamine---fructose-6-phosphate transaminase (isomerizing): glmS (FO014_10070).
* L-Glutamine => 5-Phosphoribosylamine. 5-Phosphoribosylamine + Diphosphate + L-Glutamate <=> L-Glutamine + 5-Phospho-alpha-D-ribose 1-diphosphate + H2O (R01072, EC 2.4.2.14). Catalysed by amidophosphoribosyltransferase: purF (FO014_17720).
* (S)-1-Pyrroline-5-carboxylate <=> L-Glutamate. (S)-1-Pyrroline-5-carboxylate + NAD+ + 2 H2O <=> L-Glutamate + NADH + H+ (R00707, EC 1.2.1.88). Catalysed by RHH-type transcriptional regulator, proline utilization regulon repressor / proline dehydrogenase / delta 1-pyrroline-5-carboxylate dehydrogenase: putA (FO014_19725).
* (S)-1-Pyrroline-5-carboxylate <=> L-Glutamate. (S)-1-Pyrroline-5-carboxylate + NADP+ + 2 H2O <=> L-Glutamate + NADPH + H+ (R00708, EC 1.2.1.88). Catalysed by RHH-type transcriptional regulator, proline utilization regulon repressor / proline dehydrogenase / delta 1-pyrroline-5-carboxylate dehydrogenase: putA.
* L-Alanine <=> Pyruvate. L-Alanine + 2-Oxoglutarate <=> Pyruvate + L-Glutamate (R00258, EC 2.6.1.2). Catalysed by alanine-synthesizing transaminase: FO014_17840.
* 2-Oxosuccinamate => Oxaloacetate. 2-Oxosuccinamate + H2O <=> Oxaloacetate + Ammonia (R00348, EC 3.5.1.3). Catalysed by omega-amidase: FO014_05465.
* L-Aspartate <=> Oxaloacetate. L-Aspartate + 2-Oxoglutarate <=> Oxaloacetate + L-Glutamate (R00355, EC 2.6.1.1). Catalysed by aspartate aminotransferase: FO014_01930.
* L-Aspartate => Oxaloacetate. L-Aspartate + H2O + Oxygen <=> Oxaloacetate + Ammonia + Hydrogen peroxide (R00357, EC 1.4.3.16). Catalysed by L-aspartate oxidase: nadB (FO014_16165).
* L-Aspartate => L-Asparagine. ATP + L-Aspartate + Ammonia <=> AMP + Diphosphate + L-Asparagine (R00483, EC 6.3.1.1). Catalysed by aspartate--ammonia ligase: asnA (FO014_10145).
* L-Asparagine => L-Aspartate. L-Asparagine + H2O <=> L-Aspartate + Ammonia (R00485, EC 3.5.1.1). Catalysed by L-asparaginase: ansB (FO014_02055), ansA (FO014_20850); L-asparaginase / beta-aspartyl-peptidase: FO014_02735.
* L-Aspartate => Fumarate. L-Aspartate <=> Fumarate + Ammonia (R00490, EC 4.3.1.1). Catalysed by aspartate ammonia-lyase: aspA (FO014_08400).
* L-Aspartate <=> L-Asparagine. ATP + L-Aspartate + L-Glutamine + H2O <=> AMP + Diphosphate + L-Asparagine + L-Glutamate (R00578, EC 6.3.5.4). Catalysed by asparagine synthase (glutamine-hydrolysing): FO014_04225.
* L-Aspartate => N6-(1,2-Dicarboxyethyl)-AMP. GTP + IMP + L-Aspartate <=> GDP + Orthophosphate + N6-(1,2-Dicarboxyethyl)-AMP (R01135, EC 6.3.4.4). Catalysed by adenylosuccinate synthase: FO014_08230.
* N6-(1,2-Dicarboxyethyl)-AMP => Fumarate. N6-(1,2-Dicarboxyethyl)-AMP <=> Fumarate + AMP (R01083, EC 4.3.2.2). Catalysed by adenylosuccinate lyase: purB (FO014_00550).
* L-Aspartate => N-Carbamoyl-L-aspartate. Carbamoyl phosphate + L-Aspartate <=> Orthophosphate + N-Carbamoyl-L-aspartate (R01397, EC 2.1.3.2). Catalysed by aspartate carbamoyltransferase catalytic subunit: pyrB (FO014_07700); aspartate carbamoyltransferase regulatory subunit: pyrI (FO014_07705).
* L-Aspartate => N-(L-Arginino)succinate. ATP + L-Citrulline + L-Aspartate <=> AMP + Diphosphate + N-(L-Arginino)succinate (R01954, EC 6.3.4.5). Catalysed by argininosuccinate synthase: FO014_10795.
* N-(L-Arginino)succinate => Fumarate. N-(L-Arginino)succinate <=> Fumarate + L-Arginine (R01086, EC 4.3.2.1). Catalysed by argininosuccinate lyase: argH (FO014_10800).

Compounds on the reference map, across all species
Ammonia; Pyruvate; L-Glutamate; 2-Oxoglutarate; Oxaloacetate; L-Alanine; Succinate; L-Aspartate; L-Glutamine; Fumarate; L-Asparagine; Citrate; Carbamoyl phosphate; Succinate semialdehyde; 4-Aminobutanoate; D-Glucosamine 6-phosphate; D-Aspartate; N-Carbamoyl-L-aspartate; 2-Oxoglutaramate; N-Acetyl-L-aspartate; 2-Oxosuccinamate; 5-Phosphoribosylamine; N-(L-Arginino)succinate; N6-(1,2-Dicarboxyethyl)-AMP; (S)-1-Pyrroline-5-carboxylate; N-Acetylaspartylglutamate; beta-Citryl-L-glutamate; N-Acetylaspartylglutamylglutamate

This pathway is Alanine, aspartate and glutamate metabolism - Serratia rhizosphaerae.
KEGG pathway srhz00250
Class: Metabolism > Amino acid metabolism

Related pathways
* Glycolysis / Gluconeogenesis; Citrate cycle (TCA cycle); Arginine biosynthesis; Purine metabolism; Pyrimidine metabolism; Glycine, serine and threonine metabolism; Monobactam biosynthesis; Lysine biosynthesis; Arginine and proline metabolism; Histidine metabolism; beta-Alanine metabolism; Cyanoamino acid metabolism; D-Amino acid metabolism; Glutathione metabolism; Amino sugar and nucleotide sugar metabolism; Pyruvate metabolism; Glyoxylate and dicarboxylate metabolism; Butanoate metabolism; C5-Branched dibasic acid metabolism; Nicotinate and nicotinamide metabolism; Pantothenate and CoA biosynthesis; Porphyrin metabolism; Nitrogen metabolism
